Pathway: Fructose and mannose metabolism - Sulfurimonas paralvinellae
KEGG pathway spal00051
Organism: Sulfurimonas paralvinellae (Prokaryotes > Bacteria > Campylobacterota > Sulfurimonas)
Genes are placed on KEGG's reference pathway by orthology. The organism may not use every step.
Class: Metabolism > Carbohydrate metabolism

[Reactions]
- D-Mannose 6-phosphate <=> D-Mannose 1-phosphate (R01818, EC 5.4.2.8). Catalysed by phosphomannomutase / phosphoglucomutase: FM071_02520.
- D-Fructose 6-phosphate => D-Fructose 1,6-bisphosphate. ATP + D-Fructose 6-phosphate <=> ADP + D-Fructose 1,6-bisphosphate (R00756, EC 2.7.1.11). Catalysed by 6-phosphofructokinase 1: FM071_07585.
- D-Fructose 1,6-bisphosphate => D-Fructose 6-phosphate. D-Fructose 1,6-bisphosphate + H2O <=> D-Fructose 6-phosphate + Orthophosphate (R00762, EC 3.1.3.11). Catalysed by fructose-1,6-bisphosphatase I: FM071_05060.
- D-Fructose 1,6-bisphosphate <=> D-Glyceraldehyde 3-phosphate. D-Fructose 1,6-bisphosphate <=> Glycerone phosphate + D-Glyceraldehyde 3-phosphate (R01068, EC 4.1.2.13). Catalysed by fructose-bisphosphate aldolase, class II: fbaA (FM071_08030); fructose-bisphosphate aldolase / 6-deoxy-5-ketofructose 1-phosphate synthase: FM071_05630.
- D-Glyceraldehyde 3-phosphate <=> Glycerone phosphate (R01015, EC 5.3.1.1). Catalysed by triosephosphate isomerase (TIM): FM071_01925.
- D-Fructose 1-phosphate <=> Glycerone phosphate + D-Glyceraldehyde (R02568, EC 4.1.2.13). Catalysed by fructose-bisphosphate aldolase, class II: fbaA; fructose-bisphosphate aldolase / 6-deoxy-5-ketofructose 1-phosphate synthase: FM071_05630.
- L-Fuculose 1-phosphate => (S)-Lactaldehyde + Glycerone phosphate. L-Fuculose 1-phosphate <=> Glycerone phosphate + (S)-Lactaldehyde (R02262, EC 4.1.2.17). Catalysed by L-fuculose-phosphate aldolase: FM071_06640.
- D-Allose 6-phosphate <=> D-Allulose 6-phosphate (R09030, EC 5.3.1.6). Catalysed by ribose 5-phosphate isomerase B: rpiB (FM071_04655).
